Pyridoxal 5'-phosphate salvage in Zobellella taiwanensis

Class: Cofactor metabolism. Proteins placed by automatic annotation (unreviewed entries).

Sub-pathway: pyridoxal 5'-phosphate from pyridoxine 5'-phosphate
Step 1 of 1: pyridoxal 5'-phosphate synthase (EC 1.4.3.5). Genes: pdxH (C7I36_04155, A0A2P7R6Q8)
  pyridoxine 5'-phosphate + O2 = pyridoxal 5'-phosphate + H2O2 [RHEA:15149]
  pyridoxamine 5'-phosphate + O2 + H2O = pyridoxal 5'-phosphate + H2O2 + NH4(+) [RHEA:15817]
